AGORA2 Achromobacter xylosoxidans ERR2221245: Tyrosine metabolism
Organism: Achromobacter xylosoxidans ERR2221245
11 reactions and 32 genes.

1. 5 carboxy 2 oxohept 3 enedioate decarboxylation, EC 4.1.1.68
   5-Carboxy-2-oxohept-3-enedioate + H+ → 2-Hydroxyhepta-2-4-dienedioate + CO2  (cytosol)
   Genes: ERR2221245.contigs.RAST.CDS.4413 or ERR2221245.contigs.RAST.CDS.4416 or ERR2221245.contigs.RAST.CDS.6134 or ERR2221245.contigs.RAST.CDS.4417

2. 2-hydroxyhepta-2,4-diene-1,7-dioate isomerase, EC 4.1.1.68
   2-Hydroxyhepta-2-4-dienedioate ⇌ 2-Oxohept-3-ene-1,7-dioate  (cytosol)
   Genes: ERR2221245.contigs.RAST.CDS.6134 or ERR2221245.contigs.RAST.CDS.4416 or ERR2221245.contigs.RAST.CDS.4417

3. 2-oxo-hept-3-ene-1,7-dioate hydratase, EC 4.2.1.-
   2-Oxohept-3-ene-1,7-dioate + H2O → 2,4-Dihydroxyhept-2-enedioate  (cytosol)
   Genes: ERR2221245.contigs.RAST.CDS.4418 or ERR2221245.contigs.RAST.CDS.6135

4. 2,4-dihydroxyhept-2-ene-1,7-dioic acid aldolase, EC 4.1.2.52
   2,4-Dihydroxyhept-2-enedioate → Pyruvate + Succinic semialdehyde  (cytosol)
   Genes: ERR2221245.contigs.RAST.CDS.6136 or ERR2221245.contigs.RAST.CDS.4419

5. 3,4-dihydroxyphenylacetate 2,3-dioxygenase, EC 1.13.11.15
   (3,4-dihydroxyphenyl)acetate + O2 → 5-Carboxymethyl-2-hydroxymuconate semialdehyde + H+  (cytosol)
   Genes: ERR2221245.contigs.RAST.CDS.4414

6. 4 carboxy 2 hydroxymuconate 6 semialdehyde dehydrogenase, EC 1.1.1.312
   5-Carboxymethyl-2-hydroxymuconate semialdehyde + H2O + NAD+ → 5-Carboxymethyl-2-hydroxymuconate + 2 H+ + NADH  (cytosol)
   Genes: ERR2221245.contigs.RAST.CDS.4415

7. Methylamine:(acceptor) oxidoreductase (deaminating)
   Oxidized ferredoxin + H2O + methylammonium → formaldehyde + Reduced ferredoxin + Ammonium  (cytosol)
   Genes: ERR2221245.contigs.RAST.CDS.1901 or ERR2221245.contigs.RAST.CDS.1898

8. prephenate dehydrogenase, EC 1.3.1.12
   NAD+ + Prephenate → 3-(4-hydroxyphenyl)pyruvate + CO2 + NADH  (cytosol)
   Genes: ERR2221245.contigs.RAST.CDS.5008

9. 4-Hydroxyphenylpyruvate:Oxygen Oxidoreductase, EC 1.13.11.27
   3-(4-hydroxyphenyl)pyruvate + O2 → CO2 + homogentisate  (cytosol)
   Genes: ERR2221245.contigs.RAST.CDS.696

10. Tyrosine Transaminase, EC 2.6.1.1, 2.6.1.5, 2.6.1.57, 2.6.1.9
   2-Oxoglutarate + L-tyrosine ⇌ 3-(4-hydroxyphenyl)pyruvate + L-glutamate  (cytosol)
   Genes: (ERR2221245.contigs.RAST.CDS.3595 or ERR2221245.contigs.RAST.CDS.336 or ERR2221245.contigs.RAST.CDS.10 or ERR2221245.contigs.RAST.CDS.5903 or ERR2221245.contigs.RAST.CDS.6015 or ERR2221245.contigs.RAST.CDS.1644 or ERR2221245.contigs.RAST.CDS.3651 or ERR2221245.contigs.RAST.CDS.5977 or ERR2221245.contigs.RAST.CDS.4524 or ERR2221245.contigs.RAST.CDS.5127 or ERR2221245.contigs.RAST.CDS.733 or ERR2221245.contigs.RAST.CDS.2697 or ERR2221245.contigs.RAST.CDS.2192 or ERR2221245.contigs.RAST.CDS.1976 or ERR2221245.contigs.RAST.CDS.3440) or (ERR2221245.contigs.RAST.CDS.5007 and (ERR2221245.contigs.RAST.CDS.1850 or ERR2221245.contigs.RAST.CDS.1495))

11. PrephenateNADP+ oxidoreductase(decarboxylating), EC 1.3.1.13
   NADP+ + Prephenate → 3-(4-hydroxyphenyl)pyruvate + CO2 + NADPH  (cytosol)
   Genes: ERR2221245.contigs.RAST.CDS.5008

Genes: ERR2221245.contigs.RAST.CDS.696, ERR2221245.contigs.RAST.CDS.4415, ERR2221245.contigs.RAST.CDS.4413, ERR2221245.contigs.RAST.CDS.4416, ERR2221245.contigs.RAST.CDS.6134, ERR2221245.contigs.RAST.CDS.4417, ERR2221245.contigs.RAST.CDS.6136, ERR2221245.contigs.RAST.CDS.4419, ERR2221245.contigs.RAST.CDS.4414, ERR2221245.contigs.RAST.CDS.1901, ERR2221245.contigs.RAST.CDS.1898, ERR2221245.contigs.RAST.CDS.4418, ERR2221245.contigs.RAST.CDS.6135, ERR2221245.contigs.RAST.CDS.5008, ERR2221245.contigs.RAST.CDS.3595, ERR2221245.contigs.RAST.CDS.336, ERR2221245.contigs.RAST.CDS.10, ERR2221245.contigs.RAST.CDS.5903, ERR2221245.contigs.RAST.CDS.6015, ERR2221245.contigs.RAST.CDS.1644, ERR2221245.contigs.RAST.CDS.3651, ERR2221245.contigs.RAST.CDS.5977, ERR2221245.contigs.RAST.CDS.4524, ERR2221245.contigs.RAST.CDS.5127, ERR2221245.contigs.RAST.CDS.733, ERR2221245.contigs.RAST.CDS.2697, ERR2221245.contigs.RAST.CDS.2192, ERR2221245.contigs.RAST.CDS.1976, ERR2221245.contigs.RAST.CDS.3440, ERR2221245.contigs.RAST.CDS.5007, ERR2221245.contigs.RAST.CDS.1850, ERR2221245.contigs.RAST.CDS.1495